Aminoacyl-tRNA biosynthesis - Leucobacter insecticola
KEGG pathway lins00970
Organism: Leucobacter insecticola (Prokaryotes > Bacteria > Actinomycetota > Leucobacter)
Genes are placed on KEGG's reference pathway by orthology. The organism may not use every step.
Class: Genetic Information Processing > Translation

[Reactions]
L-Tyrosine => L-Tyrosyl-tRNA(Tyr). ATP + L-Tyrosine + tRNA(Tyr) <=> AMP + Diphosphate + L-Tyrosyl-tRNA(Tyr) (R02918, EC 6.1.1.1). Catalysed by tyrosyl-tRNA synthetase: G7067_05375.
L-Arginine => L-Arginyl-tRNA(Arg). ATP + L-Arginine + tRNA(Arg) <=> AMP + Diphosphate + L-Arginyl-tRNA(Arg) (R03646, EC 6.1.1.19). Catalysed by arginyl-tRNA synthetase: G7067_12775.
L-Asparaginyl-tRNA(Asn) => L-Aspartyl-tRNA(Asn). L-Asparaginyl-tRNA(Asn) + L-Glutamate + Orthophosphate + ADP <=> L-Aspartyl-tRNA(Asn) + L-Glutamine + ATP + H2O (R04212, EC 6.3.5.6). Catalysed by aspartyl-tRNA(Asn)/glutamyl-tRNA(Gln) amidotransferase subunit A: gatA (G7067_10660); aspartyl-tRNA(Asn)/glutamyl-tRNA(Gln) amidotransferase subunit B: gatB (G7067_10655); aspartyl-tRNA(Asn)/glutamyl-tRNA(Gln) amidotransferase subunit C: gatC (G7067_10665).
L-Cysteine => L-Cysteinyl-tRNA(Cys). ATP + L-Cysteine + tRNA(Cys) <=> AMP + Diphosphate + L-Cysteinyl-tRNA(Cys) (R03650, EC 6.1.1.16). Catalysed by cysteinyl-tRNA synthetase: G7067_00525.
Glutaminyl-tRNA => L-Glutamyl-tRNA(Gln). Glutaminyl-tRNA + L-Glutamate + Orthophosphate + ADP <=> L-Glutamyl-tRNA(Gln) + L-Glutamine + ATP + H2O (R03905, EC 6.3.5.7). Catalysed by aspartyl-tRNA(Asn)/glutamyl-tRNA(Gln) amidotransferase subunit A: gatA; aspartyl-tRNA(Asn)/glutamyl-tRNA(Gln) amidotransferase subunit B: gatB; aspartyl-tRNA(Asn)/glutamyl-tRNA(Gln) amidotransferase subunit C: gatC.
Glycine => Glycyl-tRNA(Gly). ATP + Glycine + tRNA(Gly) <=> AMP + Diphosphate + Glycyl-tRNA(Gly) (R03654, EC 6.1.1.14). Catalysed by glycyl-tRNA synthetase: G7067_03460.
L-Isoleucine => L-Isoleucyl-tRNA(Ile). ATP + L-Isoleucine + tRNA(Ile) <=> AMP + Diphosphate + L-Isoleucyl-tRNA(Ile) (R03656, EC 6.1.1.5). Catalysed by isoleucyl-tRNA synthetase: G7067_09005.
L-Lysine => L-Lysyl-tRNA. ATP + L-Lysine + tRNA(Lys) <=> AMP + Diphosphate + L-Lysyl-tRNA (R03658, EC 6.1.1.6). Catalysed by lysyl-tRNA synthetase, class II: lysS (G7067_13605).
L-Methionine => L-Methionyl-tRNA. ATP + L-Methionine + tRNA(Met) <=> AMP + Diphosphate + L-Methionyl-tRNA (R03659, EC 6.1.1.10). Catalysed by methionyl-tRNA synthetase: G7067_12570.
L-Methionyl-tRNA + 10-Formyltetrahydrofolate <=> Tetrahydrofolate + N-Formylmethionyl-tRNA (R03940, EC 2.1.2.9). Catalysed by methionyl-tRNA formyltransferase: G7067_08215.
L-Phenylalanine => L-Phenylalanyl-tRNA(Phe). ATP + L-Phenylalanine + tRNA(Phe) <=> AMP + Diphosphate + L-Phenylalanyl-tRNA(Phe) (R03660, EC 6.1.1.20). Catalysed by phenylalanyl-tRNA synthetase alpha chain: pheS (G7067_11510).
L-Proline => L-Prolyl-tRNA(Pro). ATP + L-Proline + tRNA(Pro) <=> AMP + Diphosphate + L-Prolyl-tRNA(Pro) (R03661, EC 6.1.1.15). Catalysed by prolyl-tRNA synthetase: G7067_04960.
L-Serine => L-Seryl-tRNA(Ser). ATP + L-Serine + tRNA(Ser) <=> AMP + Diphosphate + L-Seryl-tRNA(Ser) (R03662, EC 6.1.1.11). Catalysed by seryl-tRNA synthetase: serS (G7067_01240).
L-Threonine => L-Threonyl-tRNA(Thr). ATP + L-Threonine + tRNA(Thr) <=> AMP + Diphosphate + L-Threonyl-tRNA(Thr) (R03663, EC 6.1.1.3). Catalysed by threonyl-tRNA synthetase: G7067_09180.
L-Tryptophan => L-Tryptophanyl-tRNA(Trp). ATP + L-Tryptophan + tRNA(Trp) <=> AMP + Diphosphate + L-Tryptophanyl-tRNA(Trp) (R03664, EC 6.1.1.2). Catalysed by tryptophanyl-tRNA synthetase: trpS (G7067_03690).
L-Glutamate => L-Glutamyl-tRNA(Glu). tRNA(Glu) + L-Glutamate + ATP <=> L-Glutamyl-tRNA(Glu) + Diphosphate + AMP (R05578, EC 6.1.1.17). Catalysed by glutamyl-tRNA synthetase: G7067_08460.
L-Serine => L-Seryl-tRNA(Sec). ATP + L-Serine + tRNA(Sec) <=> AMP + Diphosphate + L-Seryl-tRNA(Sec) (R08218, EC 6.1.1.11). Catalysed by seryl-tRNA synthetase: serS.

[Other genes on the map]
G7067_08415: tRNA-Ala [K14218]
G7067_00345: tRNA-Ala [K14218]
G7067_02615: tRNA-Ala [K14218]
G7067_03765: tRNA-Arg [K14219]
G7067_12780: tRNA-Arg [K14219]
G7067_00440: tRNA-Arg [K14219]
G7067_10565: tRNA-Arg [K14219]
G7067_09080: tRNA-Asn [K14220]
G7067_13685: tRNA-Asp [K14221]
G7067_09205: tRNA-Cys [K14222]
G7067_07550: tRNA-Gln [K14223]
G7067_12415: tRNA-Gln [K14223]
G7067_07735: tRNA-Glu [K14224]
G7067_13690: tRNA-Glu [K14224]
G7067_01630: tRNA-Gly [K14225]
G7067_09055: tRNA-Gly [K14225]
G7067_09200: tRNA-Gly [K14225]
G7067_10615: tRNA-His [K14226]
G7067_02635: tRNA-Ile [K14227]
G7067_08320: tRNA-Leu [K14228]
G7067_12260: tRNA-Leu [K14228]
G7067_10350: tRNA-Leu [K14228]
G7067_08480: tRNA-Leu [K14228]
G7067_02410: tRNA-Leu [K14228]
G7067_11975: tRNA-Lys [K14229]
G7067_00175: tRNA-Lys [K14229]
G7067_10930: tRNA-Met [K14230]
G7067_01200: tRNA-Met [K14230]
G7067_09575: tRNA-Ile [K14230]
G7067_13680: tRNA-Phe [K14231]
G7067_00260: tRNA-Pro [K14232]
G7067_05620: tRNA-Pro [K14232]
G7067_13290: tRNA-Pro [K14232]
G7067_09050: tRNA-Pro [K14232]
G7067_01540: tRNA-Ser [K14233]
G7067_01230: tRNA-Ser [K14233]
G7067_03715: tRNA-Ser [K14233]
G7067_05270: tRNA-Ser [K14233]
G7067_01205: tRNA-Thr [K14234]
G7067_04865: tRNA-Thr [K14234]
G7067_03650: tRNA-Thr [K14234]
G7067_00915: tRNA-Trp [K14235]
G7067_02115: tRNA-Tyr [K14236]
G7067_09210: tRNA-Val [K14237]
G7067_09190: tRNA-Val [K14237]
G7067_09525: tRNA-Val [K14237]
